Cellular respiration > tricarboxylic acid cycle > succinate dehydrogenase complex > components > component SDH6
Brassica oleracea, MapMan bin assignment (PLAZA 5.0)

Identifier: 2.3.6.1.6
Parent bin: Cellular respiration > tricarboxylic acid cycle > succinate dehydrogenase complex > components

Genes assigned to this bin (2):
- BolC5t29419H
- BolC8t48832H
